MapMan bin: Multi-process regulation > circadian clock system > light-dependent circadian clock regulator (XCT)
Species: Vanilla planifolia
Database: MapMan bin assignment (PLAZA 5.0)
Identifier: 27.1.9
Parent bin: Multi-process regulation > circadian clock system

Genes assigned to this bin (1):
- HPP92_028582
